Valine, leucine, and isoleucine metabolism in Amycolatopsis benzoatilytica AK 16 65
Subsystem of EMBL GEMs Amycolatopsis benzoatilytica AK 16 65, a genome-scale metabolic model of Amycolatopsis benzoatilytica AK 16 65. It holds 19 reactions and 22 genes.
The model file names no subsystems; reactions are grouped by the subsystem or pathway that their identifiers have in BiGG, VMH, KEGG or MetaCyc, so a group may be only a fragment of its pathway.

reaction | equation | compartment | EC | gene rule | PMID
3HBCOAHL: 3-hydroxyisobutyryl-CoA hydrolase | H2O + (S)-3-Hydroxyisobutyryl-CoA → CoA + H+ + 3-Hydroxy-2-methylpropanoate | cytosol | 3.1.2.4 | WP_020660499.1 | -
HIBDkt: 3-hydroxyisobutyrate dehydrogenase | NAD+ + 3-Hydroxy-2-methylpropanoate → H+ + NADH + (S)-Methylmalonate semialdehyde | cytosol | 1.1.1.35 | - | -
ACLS: Acetolactate synthase | H+ + 2 Pyruvate → (S)-2-Acetolactate + CO2 | cytosol | 2.2.1.6 | (WP_020661873.1 and WP_020661874.1) or (WP_020661873.1 and WP_020665068.1) or (WP_020661873.1 and WP_027927614.1) | -
ACOADH2: Acyl CoA dehydrogenase  isobutyryl CoA | O2 + 2 Isobutyryl-CoA → 2 H2O + 2 2-Methylprop-2-enoyl-CoA | cytosol | 1.3.99.2 | WP_020664434.1 or WP_020665052.1 | -
DHAD1: Dihydroxy-acid dehydratase (2,3-dihydroxy-3-methylbutanoate) | (R)-2,3-Dihydroxy-3-methylbutanoate → 3-Methyl-2-oxobutanoate + H2O | cytosol | 4.2.1.9 | WP_020660245.1 or WP_020661281.1 or WP_027927933.1 or WP_027928510.1 | -
IPPS: 2-isopropylmalate synthase | 3-Methyl-2-oxobutanoate + Acetyl-CoA + H2O → 3-Carboxy-3-hydroxy-4-methylpentanoate + CoA + H+ | cytosol | 2.3.3.13 | WP_020661857.1 or WP_027928362.1 | -
IPPMIb: 2-isopropylmalate hydratase | 2-Isopropylmaleate + H2O ⇌ 3-Carboxy-3-hydroxy-4-methylpentanoate | cytosol | 4.2.1.33 | WP_020661846.1 and WP_020661847.1 | -
VALDHr: Valine dehydrogenase | H2O + NAD+ + L-Valine ⇌ 3-Methyl-2-oxobutanoate + H+ + NADH + Ammonium | cytosol | 1.4.1.23, 1.4.1.9 | WP_020661261.1 | -
VALTA: Valine transaminase | 2-Oxoglutarate + L-Valine ⇌ 3-Methyl-2-oxobutanoate + L-Glutamate | cytosol | 2.6.1.6 | WP_020657632.1 | -
ILETA: Isoleucine transaminase | 2-Oxoglutarate + L-Isoleucine ⇌ (S)-3-Methyl-2-oxopentanoate + L-Glutamate | cytosol | 2.6.1.42 | WP_020657632.1 | -
LEUTA: Leucine transaminase | 2-Oxoglutarate + L-Leucine ⇌ 4-Methyl-2-oxopentanoate + L-Glutamate | cytosol | 2.6.1.67 | WP_020657632.1 | -
LLEUDr: L leucine dehydrogenase | H2O + L-Leucine + NAD+ ⇌ 4-Methyl-2-oxopentanoate + H+ + NADH + Ammonium | cytosol | 1.4.1.9 | WP_020661261.1 | -
IPMD: 3-isopropylmalate dehydrogenase | 3-Carboxy-2-hydroxy-4-methylpentanoate + NAD+ → 3-Carboxy-4-methyl-2-oxopentanoate + H+ + NADH | cytosol | 1.1.1.85 | WP_020661860.1 | -
OMCDC: 2-Oxo-4-methyl-3-carboxypentanoate decarboxylation | 3-Carboxy-4-methyl-2-oxopentanoate + H+ → 4-Methyl-2-oxopentanoate + CO2 | cytosol | 1.1.1.85 | none (spontaneous) | -
IPPMIa: 3-isopropylmalate dehydratase | 3-Carboxy-2-hydroxy-4-methylpentanoate ⇌ 2-Isopropylmaleate + H2O | cytosol | 4.2.1.33 | WP_020661846.1 and WP_020661847.1 | -
THRD_L: L-threonine deaminase | L-Threonine → 2-Oxobutanoate + Ammonium | cytosol | 4.3.1.19 | WP_020661914.1 or WP_020664394.1 or WP_020664898.1 | -
ACHBS: 2-aceto-2-hydroxybutanoate synthase | 2-Oxobutanoate + H+ + Pyruvate → (S)-2-Aceto-2-hydroxybutanoate + CO2 | cytosol | 2.2.1.6 | - | -
KARA2: Ketol-acid reductoisomerase (2-Acetolactate) | (S)-2-Aceto-2-hydroxybutanoate + H+ + NADPH ⇌ (R)-2,3-Dihydroxy-3-methylpentanoate + NADP+ | cytosol | 1.1.1.86 | WP_020661872.1 | -
DHAD2: Dihydroxy-acid dehydratase (2,3-dihydroxy-3-methylpentanoate) | (R)-2,3-Dihydroxy-3-methylpentanoate → (S)-3-Methyl-2-oxopentanoate + H2O | cytosol | 4.2.1.9 | WP_020660245.1 or WP_020661281.1 or WP_027927933.1 or WP_027928510.1 | -